# D-Amino acid metabolism - Streptomyces buecherae
KEGG pathway sby00470
Organism: Streptomyces buecherae (Prokaryotes > Bacteria > Actinomycetota > Streptomyces)
The steps and any description are KEGG's general ones. This genome's genes are matched to them by orthology.
Class: Metabolism > Metabolism of other amino acids

Reactions
  cis-4-Hydroxy-D-proline => 1-Pyrroline-4-hydroxy-2-carboxylate. cis-4-Hydroxy-D-proline + Acceptor <=> 1-Pyrroline-4-hydroxy-2-carboxylate + Reduced acceptor (R11428, EC 1.5.99.-). Catalysed by D-hydroxyproline dehydrogenase subunit beta: H7H31_22095; D-hydroxyproline dehydrogenase subunit alpha: H7H31_22100.
  1-Pyrroline-4-hydroxy-2-carboxylate => 2,5-Dioxopentanoate. 1-Pyrroline-4-hydroxy-2-carboxylate + H2O <=> 2,5-Dioxopentanoate + Ammonia (R02280, EC 3.5.4.22). Catalysed by 1-pyrroline-4-hydroxy-2-carboxylate deaminase: H7H31_22105.
  cis-4-Hydroxy-D-proline => 1-Pyrroline-4-hydroxy-2-carboxylate. cis-4-Hydroxy-D-proline + Oxygen <=> 1-Pyrroline-4-hydroxy-2-carboxylate + Hydrogen peroxide (R04221, EC 1.4.3.3). Catalysed by D-amino-acid oxidase: H7H31_29985.
  D-Arginine => D-Ornithine. D-Arginine + H2O <=> D-Ornithine + Urea (R02458, EC 3.5.3.10). Catalysed by guanidinobutyrase / D-arginase: speB (H7H31_23485).
  D-Ornithine => 5-Amino-2-oxopentanoic acid. D-Ornithine + H2O + Oxygen <=> 5-Amino-2-oxopentanoic acid + Ammonia + Hydrogen peroxide (R02457, EC 1.4.3.3). Catalysed by D-amino-acid oxidase: H7H31_29985.
  D-Arginine => 5-Guanidino-2-oxopentanoate. D-Arginine + H2O + Oxygen <=> 5-Guanidino-2-oxopentanoate + Ammonia + Hydrogen peroxide (R02923, EC 1.4.3.3). Catalysed by D-amino-acid oxidase: H7H31_29985.
  L-Alanine <=> D-Alanine (R00401, EC 5.1.1.1). Catalysed by alanine racemase: H7H31_12885.
  D-Alanine => D-Alanyl-D-alanine. ATP + 2 D-Alanine <=> ADP + Orthophosphate + D-Alanyl-D-alanine (R01150, EC 6.3.2.4). Catalysed by D-alanine-D-alanine ligase: H7H31_08105.
  D-Glutamine => D-Glutamate. D-Glutamine + H2O <=> D-Glutamate + Ammonia (R01579, EC 3.5.1.2). Catalysed by glutaminase: H7H31_10140; phosphoribosylformylglycinamidine synthase subunit PurQ / glutaminase: purQ (H7H31_14680).
  D-Glutamate => UDP-N-acetylmuramoyl-L-alanyl-D-glutamate. ATP + UDP-N-acetylmuramoyl-L-alanine + D-Glutamate <=> ADP + Orthophosphate + UDP-N-acetylmuramoyl-L-alanyl-D-glutamate (R02783, EC 6.3.2.9). Catalysed by UDP-N-acetylmuramoylalanine--D-glutamate ligase: H7H31_27070.
  N-Acetyl-D-glutamate <=> N-Acetyl-L-glutamate (R13097, EC 5.1.1.25). Catalysed by L-Ala-D/L-Glu epimerase / N-acetyl-D-glutamate racemase: H7H31_32520.
  L-Glutamate <=> D-Glutamate (R00260, EC 5.1.1.3). Catalysed by glutamate racemase: H7H31_02575.
  D-Proline => 1-Pyrroline-2-carboxylate. D-Proline + Oxygen <=> 1-Pyrroline-2-carboxylate + Hydrogen peroxide (R02894, EC 1.4.3.3). Catalysed by D-amino-acid oxidase: H7H31_29985.
  LL-2,6-Diaminoheptanedioate <=> meso-2,6-Diaminoheptanedioate (R02735, EC 5.1.1.7). Catalysed by diaminopimelate epimerase: H7H31_07300.
  meso-2,6-Diaminoheptanedioate => L-Lysine. meso-2,6-Diaminoheptanedioate <=> L-Lysine + CO2 (R00451, EC 4.1.1.20). Catalysed by diaminopimelate decarboxylase: H7H31_00840, lysA (H7H31_09265), H7H31_22085, H7H31_05365.
